# protein > synthesis > ribosomal protein > prokaryotic > chloroplast > 50S subunit > L19

Organism: Physcomitrium patens
Source: MapMan bin assignment (MapMan 3, cosmoss V1.6)

Genes assigned to this bin (3):
- Pp1s16_359V6.1
- Pp1s10_389V6.1
- Pp1s44_176V6.1

Identifier: 29.2.1.1.1.2.19
Parent bin: protein > synthesis > ribosomal protein > prokaryotic > chloroplast > 50S subunit
